Chorismate biosynthesis in Citricoccus muralis

Class: Metabolic intermediate biosynthesis. Proteins placed by automatic annotation (unreviewed entries).

Sub-pathway: chorismate from D-erythrose 4-phosphate and phosphoenolpyruvate
Step 1 of 7: 3-deoxy-7-phosphoheptulonate synthase (EC 2.5.1.54). Genes: C8E99_1179 (A0A3D9LB49)
  D-erythrose 4-phosphate + phosphoenolpyruvate + H2O = 7-phospho-2-dehydro-3-deoxy-D-arabino-heptonate + phosphate [RHEA:14717]
Step 2 of 7: 3-dehydroquinate synthase (EC 4.2.3.4). Genes: aroB (C8E99_1001, A0A3D9LCL4)
  7-phospho-2-dehydro-3-deoxy-D-arabino-heptonate = 3-dehydroquinate + phosphate [RHEA:21968]
Step 3 of 7: 3-dehydroquinate dehydratase (EC 4.2.1.10). Genes: aroQ (C8E99_2214, A0A3D9LD76)
  3-dehydroquinate = 3-dehydroshikimate + H2O [RHEA:21096]
Step 5 of 7: shikimate kinase (EC 2.7.1.71). Genes: aroK (C8E99_1002, A0A3D9LA14)
  shikimate + ATP = 3-phosphoshikimate + ADP + H(+) [RHEA:13121]
Step 6 of 7: 3-phosphoshikimate 1-carboxyvinyltransferase (EC 2.5.1.19). Genes: aroA (C8E99_0412, A0A3D9LAE8)
  3-phosphoshikimate + phosphoenolpyruvate = 5-O-(1-carboxyvinyl)-3-phosphoshikimate + phosphate [RHEA:21256]
Step 7 of 7: chorismate synthase (EC 4.2.3.5). Genes: aroC (C8E99_1003, A0A3D9LA17)
  5-O-(1-carboxyvinyl)-3-phosphoshikimate = chorismate + phosphate [RHEA:21020]
